A KEGG organism pathway
Organism: Nitratireductor thuwali (Prokaryotes > Bacteria > Alphaproteobacteria > Nitratireductor)
Projected from a reference pathway through KEGG orthologs, so not all of it need apply to this organism.

Reaction sequence 1
(1) alpha-D-Glucose => alpha-D-Glucose 6-phosphate. ATP + alpha-D-Glucose <=> ADP + alpha-D-Glucose 6-phosphate (R01786, EC 2.7.1.2). Catalysed by glucokinase: glk (NTH_02237).
(2) alpha-D-Glucose 6-phosphate <=> D-Fructose 6-phosphate (R13199, EC 5.3.1.9). Catalysed by glucose-6-phosphate isomerase: pgi (NTH_02499).
(3) D-Fructose 6-phosphate => D-Fructose 1,6-bisphosphate. ATP + D-Fructose 6-phosphate <=> ADP + D-Fructose 1,6-bisphosphate (R00756, EC 2.7.1.11). Catalysed by ATP-dependent phosphofructokinase / diphosphate-dependent phosphofructokinase: pfp (NTH_01829).
(4) D-Fructose 1,6-bisphosphate <=> Glycerone phosphate + D-Glyceraldehyde 3-phosphate (R01068, EC 4.1.2.13). Catalysed by fructose-bisphosphate aldolase, class I: fda (NTH_01967).
(5) Glycerone phosphate <=> D-Glyceraldehyde 3-phosphate. D-Glyceraldehyde 3-phosphate <=> Glycerone phosphate (R01015, EC 5.3.1.1). Catalysed by triosephosphate isomerase (TIM): tpiA (NTH_03933).
(6) D-Glyceraldehyde 3-phosphate <=> 3-Phospho-D-glyceroyl phosphate. D-Glyceraldehyde 3-phosphate + Orthophosphate + NAD+ <=> 3-Phospho-D-glyceroyl phosphate + NADH + H+ (R01061, EC 1.2.1.12). Catalysed by glyceraldehyde 3-phosphate dehydrogenase (phosphorylating): gap (NTH_01964).
(7) 3-Phospho-D-glyceroyl phosphate <=> 3-Phospho-D-glycerate. ATP + 3-Phospho-D-glycerate <=> ADP + 3-Phospho-D-glyceroyl phosphate (R01512, EC 2.7.2.3). Catalysed by phosphoglycerate kinase: pgk (NTH_01966).
(8) 3-Phospho-D-glycerate <=> 2-Phospho-D-glycerate. 2-Phospho-D-glycerate <=> 3-Phospho-D-glycerate (R01518, EC 5.4.2.11). Catalysed by 2,3-bisphosphoglycerate-dependent phosphoglycerate mutase: gpmA_2 (NTH_02240).
(9) 2-Phospho-D-glycerate <=> Phosphoenolpyruvate. 2-Phospho-D-glycerate <=> Phosphoenolpyruvate + H2O (R00658, EC 4.2.1.11). Catalysed by enolase 1/2/3: eno (NTH_03940).
(10) Phosphoenolpyruvate => Pyruvate. ATP + Pyruvate <=> ADP + Phosphoenolpyruvate (R00200, EC 2.7.1.40). Catalysed by pyruvate kinase: ttuE (NTH_01904).

Reaction sequence 2
(1) Oxaloacetate => Phosphoenolpyruvate. ATP + Oxaloacetate <=> ADP + Phosphoenolpyruvate + CO2 (R00341, EC 4.1.1.49). Catalysed by phosphoenolpyruvate carboxykinase (ATP): pckA (NTH_02074).
(2) Phosphoenolpyruvate <=> 2-Phospho-D-glycerate. Reaction R00658 (eno), as in step 9 of reaction sequence 1.
(3) 2-Phospho-D-glycerate <=> 3-Phospho-D-glycerate. Reaction R01518 (gpmA_2), as in step 8 of reaction sequence 1.
(4) 3-Phospho-D-glycerate <=> 3-Phospho-D-glyceroyl phosphate. Reaction R01512 (pgk), as in step 7 of reaction sequence 1.
(5) 3-Phospho-D-glyceroyl phosphate <=> D-Glyceraldehyde 3-phosphate. Reaction R01061 (gap), as in step 6 of reaction sequence 1.
(6) D-Glyceraldehyde 3-phosphate <=> Glycerone phosphate. Reaction R01015 (tpiA), as in step 5 of reaction sequence 1.
(7) Glycerone phosphate + D-Glyceraldehyde 3-phosphate <=> D-Fructose 1,6-bisphosphate. Reaction R01068 (fda), as in step 4 of reaction sequence 1.
(8) D-Fructose 1,6-bisphosphate => D-Fructose 6-phosphate. D-Fructose 1,6-bisphosphate + H2O <=> D-Fructose 6-phosphate + Orthophosphate (R00762, EC 3.1.3.11). Catalysed by fructose-1,6-bisphosphatase II / sedoheptulose-1,7-bisphosphatase: glpX (NTH_00316).

Reaction sequence 3
(1) Pyruvate + Thiamin diphosphate => 2-(alpha-Hydroxyethyl)thiamine diphosphate. Pyruvate + Thiamin diphosphate <=> 2-(alpha-Hydroxyethyl)thiamine diphosphate + CO2 (R00014, EC 1.2.4.1). Catalysed by pyruvate dehydrogenase E1 component subunit alpha: acoA_1 (NTH_03942); pyruvate dehydrogenase E1 component subunit beta: bfmBAB_1 (NTH_03943).
(2) 2-(alpha-Hydroxyethyl)thiamine diphosphate + Enzyme N6-(lipoyl)lysine <=> [Dihydrolipoyllysine-residue acetyltransferase] S-acetyldihydrolipoyllysine + Thiamin diphosphate (R03270, EC 1.2.4.1). Catalysed by pyruvate dehydrogenase E1 component subunit alpha: acoA_1; pyruvate dehydrogenase E1 component subunit beta: bfmBAB_1.
(3) [Dihydrolipoyllysine-residue acetyltransferase] S-acetyldihydrolipoyllysine <=> Acetyl-CoA + Enzyme N6-(dihydrolipoyl)lysine. Acetyl-CoA + Enzyme N6-(dihydrolipoyl)lysine <=> CoA + [Dihydrolipoyllysine-residue acetyltransferase] S-acetyldihydrolipoyllysine (R02569, EC 2.3.1.12). Catalysed by pyruvate dehydrogenase E2 component (dihydrolipoyllysine-residue acetyltransferase): pdhC_1 (NTH_03944), pdhC_2 (NTH_04155).
  Alternative to steps 1-3: Pyruvate => Acetyl-CoA. Pyruvate + CoA + NAD+ <=> Acetyl-CoA + CO2 + NADH + H+ (R00209, EC 1.2.1.104). Catalysed by pyruvate dehydrogenase E1 component subunit alpha: acoA_1; pyruvate dehydrogenase E1 component subunit beta: bfmBAB_1; dihydrolipoyl dehydrogenase: lpd3 (NTH_01773), lpd (NTH_03947); pyruvate dehydrogenase E2 component (dihydrolipoyllysine-residue acetyltransferase): pdhC_1, pdhC_2.
(4) Enzyme N6-(dihydrolipoyl)lysine <=> Enzyme N6-(lipoyl)lysine. Enzyme N6-(dihydrolipoyl)lysine + NAD+ <=> Enzyme N6-(lipoyl)lysine + NADH + H+ (R07618, EC 1.8.1.4). Catalysed by dihydrolipoyl dehydrogenase: lpd3, lpd.

Further reactions
  alpha-D-Glucose <=> beta-D-Glucose (R01602, EC 5.1.3.3). Catalysed by aldose 1-epimerase: NTH_00911, galM (NTH_01478), mro (NTH_03072).
  beta-D-Glucose => beta-D-Glucose 6-phosphate. ATP + beta-D-Glucose <=> ADP + beta-D-Glucose 6-phosphate (R01600, EC 2.7.1.2). Catalysed by glucokinase: glk.
  alpha-D-Glucose 6-phosphate <=> beta-D-Glucose 6-phosphate (R02739, EC 5.3.1.9). Catalysed by glucose-6-phosphate isomerase: pgi.
  alpha-D-Glucose 6-phosphate <=> beta-D-Fructose 6-phosphate (R02740, EC 5.3.1.9). Catalysed by glucose-6-phosphate isomerase: pgi.
  D-Fructose 6-phosphate <=> D-Fructose 1,6-bisphosphate. Diphosphate + D-Fructose 6-phosphate <=> Orthophosphate + D-Fructose 1,6-bisphosphate (R00764, EC 2.7.1.90). Catalysed by ATP-dependent phosphofructokinase / diphosphate-dependent phosphofructokinase: pfp.
  Pyruvate <=> Phosphoenolpyruvate. ATP + Pyruvate + Orthophosphate <=> AMP + Phosphoenolpyruvate + Diphosphate (R00206, EC 2.7.9.1). Catalysed by pyruvate, orthophosphate dikinase: ppdK (NTH_03303).
  Acetate => Acetyl-CoA. ATP + Acetate + CoA <=> AMP + Diphosphate + Acetyl-CoA (R00235, EC 6.2.1.1). Catalysed by acetyl-CoA synthetase: acsA_1 (NTH_02003), acs (NTH_04476).
  Acetaldehyde <=> Acetate. Acetaldehyde + NAD+ + H2O <=> Acetate + NADH + H+ (R00710, EC 1.2.1.3). Catalysed by aldehyde dehydrogenase (NAD+): betB_1 (NTH_02896), aldB (NTH_04160).
  Ethanol <=> Acetaldehyde. Ethanol + NAD+ <=> Acetaldehyde + NADH + H+ (R00754, EC 1.1.1.1). Catalysed by S-(hydroxymethyl)glutathione dehydrogenase / alcohol dehydrogenase: flhA_1 (NTH_00285).
  D-Glucose 1-phosphate <=> alpha-D-Glucose 6-phosphate (R00959, EC 5.4.2.2). Catalysed by phosphomannomutase / phosphoglucomutase: algC (NTH_03317).

The pathway described above: Glycolysis / Gluconeogenesis - Nitratireductor thuwali
KEGG pathway ntu00010
Class: Metabolism > Carbohydrate metabolism

Modules complete in this genome
  Glycolysis, core module involving three-carbon compounds (M00002)
  Gluconeogenesis, oxaloacetate => fructose-6P (M00003)
  Glycolysis (Embden-Meyerhof pathway), glucose => pyruvate (M00001)
  Pyruvate oxidation, pyruvate => acetyl-CoA (M00307)
